D-glucarate degradation in Microbacterium protaetiae

Class: Carbohydrate acid metabolism. Proteins placed by automatic annotation (unreviewed entries).

Sub-pathway: 2,5-dioxopentanoate from D-glucarate
Step 2 of 2: 5-dehydro-4-deoxyglucarate dehydratase (EC 4.2.1.41). Genes: ET475_03190 (A0A4P6EAT7)
  5-dehydro-4-deoxy-D-glucarate + H(+) = 2,5-dioxopentanoate + CO2 + H2O [RHEA:24608]
